L-arginine biosynthesis in Fusarium graminearum PH-1

Class: Amino-acid biosynthesis. Proteins placed by automatic annotation (unreviewed entries).

Sub-pathway: N(2)-acetyl-L-ornithine from L-glutamate
Step 1 of 4: amino-acid N-acetyltransferase (EC 2.3.1.1). Genes: FGRAMPH1_01T04683 (I1RE63)
  L-glutamate + acetyl-CoA = N-acetyl-L-glutamate + CoA + H(+) [RHEA:24292]
Step 1 of 4: amino-acid N-acetyltransferase (EC 2.3.1.1); glutamate N-acetyltransferase (EC 2.3.1.35). Genes: FGRAMPH1_01T19475 (I1RPW2)
  L-glutamate + acetyl-CoA = N-acetyl-L-glutamate + CoA + H(+) [RHEA:24292]
  N(2)-acetyl-L-ornithine + L-glutamate = N-acetyl-L-glutamate + L-ornithine [RHEA:15349]
Step 2 of 4: acetylglutamate kinase (EC 2.7.2.8). Genes: FGRAMPH1_01T09929 (I1RVX9)
  N-acetyl-L-glutamate + ATP = N-acetyl-L-glutamyl 5-phosphate + ADP [RHEA:14629]

Not placed at a step:
Other members. Genes: FGRAMPH1_01T03833 (I1RD81), FGRAMPH1_01T16855 (I1RM26), FGRAMPH1_01T04735 (A0A1C3YIV7), FGRAMPH1_01T19483 (A0A1C3YKG2)
